Pathway: Ubiquinone and other terpenoid-quinone biosynthesis - Conger conger (European conger)
KEGG pathway ccog00130
Organism: Conger conger (European conger) (Eukaryotes > Animals > Fishes > other Teleostei)
Genes are placed on KEGG's reference pathway by orthology. The organism may not use every step.
Class: Metabolism > Metabolism of cofactors and vitamins

Ubiquinone biosynthesis, eukaryotes, 4-hydroxybenzoate + polyprenyl-PP => ubiquinone (module M00128, complete in this genome)
Step 1: 4-Hydroxybenzoate + all-trans-Polyprenyl diphosphate => 4-Hydroxy-3-polyprenylbenzoate. all-trans-Polyprenyl diphosphate + 4-Hydroxybenzoate <=> 4-Hydroxy-3-polyprenylbenzoate + Diphosphate (R05000, EC 2.5.1.39). Catalysed by 4-hydroxybenzoate polyprenyltransferase: coq2 (133140635).
Step 2: 4-Hydroxy-3-polyprenylbenzoate => 3,4-Dihydroxy-5-polyprenylbenzoate. 4-Hydroxy-3-polyprenylbenzoate + 2 Reduced [2Fe-2S] ferredoxin + Oxygen + 2 H+ <=> 3,4-Dihydroxy-5-polyprenylbenzoate + 2 Oxidized [2Fe-2S] ferredoxin + H2O (R08770, EC 1.14.15.45). Catalysed by 4-hydroxy-3-polyprenylbenzoate 5-hydroxylase / 2-methoxy-6-polyprenylphenol 4-hydroxylase: coq6 (133129453).
Step 3: 3,4-Dihydroxy-5-polyprenylbenzoate => 3-Methoxy-4-hydroxy-5-polyprenylbenzoate. 3,4-Dihydroxy-5-polyprenylbenzoate + S-Adenosyl-L-methionine <=> 3-Methoxy-4-hydroxy-5-polyprenylbenzoate + S-Adenosyl-L-homocysteine (R08771, EC 2.1.1.114). Catalysed by polyprenyldihydroxybenzoate methyltransferase / 3-demethylubiquinol 3-O-methyltransferase: coq3 (133137528).
Step 4: 3-Methoxy-4-hydroxy-5-polyprenylbenzoate => 2-Polyprenyl-6-methoxyphenol. 3-Methoxy-4-hydroxy-5-polyprenylbenzoate <=> 2-Polyprenyl-6-methoxyphenol + CO2 (R08772, EC 4.1.1.130). Catalysed by 4-hydroxy-3-methoxy-5-polyprenylbenzoate decarboxylase: coq4 (133141987).
Step 5: 2-Polyprenyl-6-methoxyphenol => 2-Methoxy-6-all-trans-polyprenyl-1,4-benzoquinol. 2-Polyprenyl-6-methoxyphenol + 2 Reduced [2Fe-2S] ferredoxin + Oxygen + 2 H+ <=> 2-Methoxy-6-all-trans-polyprenyl-1,4-benzoquinol + 2 Oxidized [2Fe-2S] ferredoxin + H2O (R13426, EC 1.14.15.46). Catalysed by 4-hydroxy-3-polyprenylbenzoate 5-hydroxylase / 2-methoxy-6-polyprenylphenol 4-hydroxylase: coq6.
Step 6: 2-Methoxy-6-all-trans-polyprenyl-1,4-benzoquinol => 5-Methoxy-2-methyl-3-(all-trans-polyprenyl)benzene-1,4-diol. S-Adenosyl-L-methionine + 2-Methoxy-6-all-trans-polyprenyl-1,4-benzoquinol <=> S-Adenosyl-L-homocysteine + 5-Methoxy-2-methyl-3-(all-trans-polyprenyl)benzene-1,4-diol (R09737, EC 2.1.1.201). Catalysed by 2-methoxy-6-polyprenyl-1,4-benzoquinol methylase: coq5 (133140941).
Step 7: 5-Methoxy-2-methyl-3-(all-trans-polyprenyl)benzene-1,4-diol <=> 2-Polyprenyl-3-methyl-6-methoxy-1,4-benzoquinone. Reaction R13456. No gene is listed for this step.
Step 8: 2-Polyprenyl-3-methyl-6-methoxy-1,4-benzoquinone => 2-Polyprenyl-3-methyl-5-hydroxy-6-methoxy-1,4-benzoquinone. 2-Polyprenyl-3-methyl-6-methoxy-1,4-benzoquinone + NADH + Oxygen <=> 2-Polyprenyl-3-methyl-5-hydroxy-6-methoxy-1,4-benzoquinone + NAD+ + H2O (R13408, EC 1.14.13.253). Catalysed by 3-demethoxyubiquinone 3-hydroxylase (NADH): coq7 (133114807).
Step 9: 2-Polyprenyl-3-methyl-5-hydroxy-6-methoxy-1,4-benzoquinone <=> Ubiquinone. 2-Polyprenyl-3-methyl-5-hydroxy-6-methoxy-1,4-benzoquinone + S-Adenosyl-L-methionine <=> Ubiquinone + S-Adenosyl-L-homocysteine (R08781, EC 2.1.1.64). Catalysed by polyprenyldihydroxybenzoate methyltransferase / 3-demethylubiquinol 3-O-methyltransferase: coq3.

Further reactions
- Phylloquinol => Vitamin K1 epoxide. Gla protein + Vitamin K1 epoxide + H2O <=> Gla protein precursor + Phylloquinol + CO2 + Oxygen (R05144, EC 4.1.1.90). Catalysed by vitamin K-dependent gamma-carboxylase: ggcx (133142158).
- Vitamin K1 epoxide => Phylloquinone. Phylloquinone + Oxidized dithiothreitol + H2O <=> Vitamin K1 epoxide + Dithiothreitol (R03511, EC 1.17.4.4). Catalysed by vitamin-K-epoxide reductase (warfarin-sensitive): 133107955, vkorc1 (133114125), vkorc1l1 (133132404).
- Phylloquinone => Phylloquinol. Phylloquinone + NADH + H+ <=> Phylloquinol + NAD+ (R03816, EC 1.6.5.2). Catalysed by NAD(P)H dehydrogenase (quinone): 133111806, nqo1 (133130245).
- Menaquinol => 2,3-Epoxymenaquinone. 2,3-Epoxymenaquinone + Gla protein + H2O <=> Menaquinol + Gla protein precursor + CO2 + Oxygen (R09991, EC 4.1.1.90). Catalysed by vitamin K-dependent gamma-carboxylase: ggcx.
- 2,3-Epoxymenaquinone => Menaquinone. 2,3-Epoxymenaquinone + Dithiothreitol <=> Menaquinone + Oxidized dithiothreitol + H2O (R09992, EC 1.17.4.4). Catalysed by vitamin-K-epoxide reductase (warfarin-sensitive): 133107955, vkorc1, vkorc1l1.
- Menaquinone => Menaquinol. Menaquinone + H+ + NADH <=> Menaquinol + NAD+ (R02964, EC 1.6.5.2). Catalysed by NAD(P)H dehydrogenase (quinone): 133111806, nqo1.
- L-Tyrosine => 3-(4-Hydroxyphenyl)pyruvate. L-Tyrosine + 2-Oxoglutarate <=> 3-(4-Hydroxyphenyl)pyruvate + L-Glutamate (R00734, EC 2.6.1.5). Catalysed by tyrosine aminotransferase: tat (133131009).
- 2-Hexaprenyl-3-methyl-5-hydroxy-6-methoxy-1,4-benzoquinone => Ubiquinone. 2-Hexaprenyl-3-methyl-5-hydroxy-6-methoxy-1,4-benzoquinone + S-Adenosyl-L-methionine <=> Ubiquinone-6 + S-Adenosyl-L-homocysteine (R02175, EC 2.1.1.64). Catalysed by polyprenyldihydroxybenzoate methyltransferase / 3-demethylubiquinol 3-O-methyltransferase: coq3.
- S-Adenosyl-L-methionine + 3-Demethylubiquinone-9 <=> S-Adenosyl-L-homocysteine + Ubiquinone-9 (R07235, EC 2.1.1.64). Catalysed by polyprenyldihydroxybenzoate methyltransferase / 3-demethylubiquinol 3-O-methyltransferase: coq3.
- 2-Polyprenyl-6-methoxyphenol + Oxygen <=> 2-Polyprenyl-6-methoxy-1,4-benzoquinone + H2O (R08773, EC 1.14.13.-). Catalysed by 4-hydroxy-3-polyprenylbenzoate 5-hydroxylase / 2-methoxy-6-polyprenylphenol 4-hydroxylase: coq6.
- 2-Polyprenyl-6-methoxy-1,4-benzoquinone + S-Adenosyl-L-methionine <=> 2-Polyprenyl-3-methyl-6-methoxy-1,4-benzoquinone + S-Adenosyl-L-homocysteine (R08774). Catalysed by 2-methoxy-6-polyprenyl-1,4-benzoquinol methylase: coq5.

Modules complete in this genome
- Ubiquinone biosynthesis, eukaryotes, 4-hydroxybenzoate + polyprenyl-PP => ubiquinone (M00128)
